Organism: Caldichromatium japonicum. Proteins placed by automatic annotation (unreviewed entries).

Sub-pathway: 1-deoxy-D-xylulose 5-phosphate from D-glyceraldehyde 3-phosphate and pyruvate
Step 1 of 1: 1-deoxy-D-xylulose-5-phosphate synthase (EC 2.2.1.7). Genes: dxs (GWK36_05620, A0A6G7VC52)
  D-glyceraldehyde 3-phosphate + pyruvate + H(+) = 1-deoxy-D-xylulose 5-phosphate + CO2 [RHEA:12605]

Pathway: 1-deoxy-D-xylulose 5-phosphate biosynthesis (metabolic intermediate biosynthesis) in Caldichromatium japonicum.
